Protein biosynthesis > organelle machinery > plastidial ribosome > plastidial ribosome-associated proteins > ribosome biogenesis factor (CRASS)
Zea mays, MapMan bin assignment (PLAZA 5.0)

Identifier: 17.7.2.3.3
Parent bin: Protein biosynthesis > organelle machinery > plastidial ribosome > plastidial ribosome-associated proteins

Genes assigned to this bin (1):
- LOC100276774 (uncharacterized LOC100276774)
